Organism: Saccharopolyspora shandongensis. Proteins placed by automatic annotation (unreviewed entries).

Sub-pathway: UDP-N-acetyl-alpha-D-glucosamine from N-acetyl-alpha-D-glucosamine 1-phosphate
Step 1 of 1: UDP-N-acetylglucosamine diphosphorylase (EC 2.7.7.23); glucosamine-1-phosphate N-acetyltransferase (EC 2.3.1.157). Genes: glmU (SAMN05216215_101287, A0A1H3CMT4)
  N-acetyl-alpha-D-glucosamine 1-phosphate + UTP + H(+) = UDP-N-acetyl-alpha-D-glucosamine + diphosphate [RHEA:13509]
  alpha-D-glucosamine 1-phosphate + acetyl-CoA = N-acetyl-alpha-D-glucosamine 1-phosphate + CoA + H(+) [RHEA:13725]

Pathway: UDP-N-acetyl-alpha-D-glucosamine biosynthesis (nucleotide-sugar biosynthesis) in Saccharopolyspora shandongensis.
